Pyridoxine 5'-phosphate biosynthesis in Parasedimentitalea huanghaiensis

Class: Cofactor biosynthesis. Proteins placed by automatic annotation (unreviewed entries).

Sub-pathway: pyridoxine 5'-phosphate from D-erythrose 4-phosphate
Step 4 of 5: 4-hydroxythreonine-4-phosphate dehydrogenase (EC 1.1.1.262). Genes: pdxA (GO984_00355, A0A6L6W8V1)
  4-(phosphooxy)-L-threonine + NAD(+) = 3-amino-2-oxopropyl phosphate + CO2 + NADH [RHEA:32275]
Step 5 of 5: pyridoxine 5'-phosphate synthase (EC 2.6.99.2). Genes: pdxJ (GO984_17830, A0A6L6WL13)
  3-amino-2-oxopropyl phosphate + 1-deoxy-D-xylulose 5-phosphate = pyridoxine 5'-phosphate + phosphate + 2 H2O + H(+) [RHEA:15265]
